One subsystem of EMBL GEMs Niastella populi 208, a genome-scale metabolic model of Niastella populi 208: 11 reactions and 6 genes.
The model file names no subsystems; reactions are grouped by the subsystem or pathway that their identifiers have in BiGG, VMH, KEGG or MetaCyc, so a group may be only a fragment of its pathway.

reaction | equation | compartment | EC | gene rule | PMID
Murein D,D-carboxypeptidase (murein5p3p) (periplasm) | H2O + Two linked disacharide pentapeptide and tripeptide murein units (uncrosslinked, middle of chain) → D-Alanine + Two linked disacharide tetrapeptide and tripeptide murein units (uncrosslinked, middle of chain) | periplasm | 3.4.16.4 | WP_081163848.1 | -
Murein polymerizing transglycosylase | 2 Undecaprenyl-diphospho-N-acetylmuramoyl-(N-acetylglucosamine)-L-ala-D-glu-meso-2,6-diaminopimeloyl-D-ala-D-ala [cytosol] → 2 H+ [cytosol] + 2 Undecaprenyl diphosphate [cytosol] + Two linked disacharide pentapeptide murein units (uncrosslinked, middle of chain) [periplasm] | several | - | WP_081164136.1 or WP_081169056.1 or WP_081169580.1 | -
Murein crosslinking transpeptidase 1A:(A2pm->D-ala) (periplasm) | Two linked disacharide pentapeptide murein units (uncrosslinked, middle of chain) → D-Alanine + Two disacharide linked murein units, pentapeptide crosslinked tetrapeptide (A2pm->D-ala) (middle of chain) | periplasm | - | WP_081170585.1 | -
Murein D,D-carboxypeptidase (murein5px4p) (periplasm) | H2O + Two disacharide linked murein units, pentapeptide crosslinked tetrapeptide (A2pm->D-ala) (middle of chain) → D-Alanine + Two disacharide linked murein units, tetrapeptide corsslinked tetrapeptide (A2pm->D-ala) (middle of chain) | periplasm | 3.4.16.4 | WP_081163848.1 | -
Murein crosslinking transpeptidase 1B:(A2pm->A2pm) (periplasm) | Two linked disacharide pentapeptide murein units (uncrosslinked, middle of chain) → D-Alanyl-D-alanine + Two disacharide linked murein units, pentapeptide corsslinked tripeptide (A2pm->A2pm) (middle of chain) | periplasm | - | WP_081170585.1 | -
Murein L,D-carboxypeptidase (murein5px3p) (periplasm) | H2O + Two disacharide linked murein units, pentapeptide corsslinked tripeptide (A2pm->A2pm) (middle of chain) → D-Alanyl-D-alanine + Two disacharide linked murein units, tripeptide crosslinked tripeptide (A2pm->A2pm) (middle of chain) | periplasm | 3.4.17.13 | - | -
Murein D,D-carboxypeptidase (murein5p5p) (periplasm) | H2O + Two linked disacharide pentapeptide murein units (uncrosslinked, middle of chain) → D-Alanine + Two linked disacharide pentapeptide and tetrapeptide murein units (uncrosslinked, middle of chain) | periplasm | 3.4.16.4 | WP_081163848.1 | -
Murein D,D-carboxypeptidase (murein5p4p) (periplasm) | H2O + Two linked disacharide pentapeptide and tetrapeptide murein units (uncrosslinked, middle of chain) → D-Alanine + Two linked disacharide tetrapeptide murein units (uncrosslinked, middle of chain) | periplasm | 3.4.16.4 | WP_081163848.1 | -
Murein polymerizing transglycosylase 2 (three linked units) | Undecaprenyl-diphospho-N-acetylmuramoyl-(N-acetylglucosamine)-L-ala-D-glu-meso-2,6-diaminopimeloyl-D-ala-D-ala [cytosol] + Two linked disacharide pentapeptide murein units (uncrosslinked, middle of chain) [periplasm] → H+ [cytosol] + Undecaprenyl diphosphate [cytosol] + Three linked disacharide pentapeptide murein units (uncrosslinked, middle of chain) [periplasm] | several | - | WP_081169056.1 or WP_081171152.1 | -
Murein crosslinking transpeptidase 1A:(A2pm->D-ala) (periplasm) | Three linked disacharide pentapeptide murein units (uncrosslinked, middle of chain) → 2 D-Alanine + Three disacharide linked murein units (pentapeptide crosslinked tetrapeptide (A2pm->D-ala) tetrapeptide corsslinked tetrapeptide (A2pm->D-ala)) (middle of chain) | periplasm | - | WP_081170585.1 | -
Murein D,D-carboxypeptidase (murein5px4px4p) (periplasm) | H2O + Three disacharide linked murein units (pentapeptide crosslinked tetrapeptide (A2pm->D-ala) tetrapeptide corsslinked tetrapeptide (A2pm->D-ala)) (middle of chain) → D-Alanine + Three disacharide linked murein units (tetrapeptide crosslinked tetrapeptide (A2pm->D-ala) & tetrapeptide corsslinked tetrapeptide (A2pm->D-ala)) (middle of chain) | periplasm | 3.4.16.4 | WP_081163848.1 | -

Subsystem: Murein Biosynthesis